Methane metabolism in unclassified Bacteroides (metagenomic species pangenome msp_0485)
Subsystem of Gut microbiome atlas model msp_0485, a genome-scale metabolic model of unclassified Bacteroides (metagenomic species pangenome msp_0485). It holds 5 reactions.
The model file names no subsystems; reactions are grouped by the subsystem or pathway that their identifiers have in BiGG, VMH, KEGG or MetaCyc, so a group may be only a fragment of its pathway.

1. S-Formylglutathione hydrolase, EC 3.1.2.12
   H2O + S-Formylglutathione -> GSH + Formate + H+  (cytosol)

2. Hydrogen:(acceptor) oxidoreductase, EC 1.12.98.1
   Coenzyme F420 + H2 -> Reduced coenzyme F420  (cytosol)

3. ATP:D-fructose-6-phosphate 1-phosphotransferase, EC 2.7.1.11
   ATP + D-fructose-6-phosphate -> ADP + D-fructose-1,6-bisphosphate  (cytosol)

4. D-Fructose-1,6-bisphosphate 1-phosphohydrolase, EC 3.1.3.11
   H2O + D-fructose-1,6-bisphosphate -> Phosphate + H+ + D-fructose-6-phosphate  (cytosol)

5. D-Fructose-1,6-bisphosphate D-glyceraldehyde-3-phosphate-lyase, EC 4.1.2.13
   D-fructose-1,6-bisphosphate <-> Glycerone-phosphate + Glyceraldehyde3-phosphate  (cytosol)